Mitochondrial fatty acid beta-oxidation in Pipra filicauda

Class: Lipid metabolism. Proteins placed by automatic annotation (unreviewed entries).

Member: medium-chain acyl-CoA dehydrogenase (EC 1.3.8.7). Genes: ACADM (A0A6J2GKN6), LOC113997210 (A0A6J2I3J9)
  hexanoyl-CoA + oxidized [electron-transfer flavoprotein] + H(+) = (2E)-hexenoyl-CoA + reduced [electron-transfer flavoprotein] [RHEA:43464]
  oxidized [electron-transfer flavoprotein] + hexadecanoyl-CoA + H(+) = (2E)-hexadecenoyl-CoA + reduced [electron-transfer flavoprotein] [RHEA:43448]
  tetradecanoyl-CoA + oxidized [electron-transfer flavoprotein] + H(+) = (2E)-tetradecenoyl-CoA + reduced [electron-transfer flavoprotein] [RHEA:47316]
  dodecanoyl-CoA + oxidized [electron-transfer flavoprotein] + H(+) = (2E)-dodecenoyl-CoA + reduced [electron-transfer flavoprotein] [RHEA:47296]
  a medium-chain 2,3-saturated fatty acyl-CoA + oxidized [electron-transfer flavoprotein] + H(+) = a medium-chain (2E)-enoyl-CoA + reduced [electron-transfer flavoprotein] [RHEA:14477]
  pentanoyl-CoA + oxidized [electron-transfer flavoprotein] + H(+) = (2E)-pentenoyl-CoA + reduced [electron-transfer flavoprotein] [RHEA:43456]
  decanoyl-CoA + oxidized [electron-transfer flavoprotein] + H(+) = (2E)-decenoyl-CoA + reduced [electron-transfer flavoprotein] [RHEA:48176]
  octanoyl-CoA + oxidized [electron-transfer flavoprotein] + H(+) = (2E)-octenoyl-CoA + reduced [electron-transfer flavoprotein] [RHEA:48180]
Member: long-chain-acyl-CoA dehydrogenase (EC 1.3.8.8). Genes: ACADL (A0A6J2J6T7)
  hexanoyl-CoA + oxidized [electron-transfer flavoprotein] + H(+) = (2E)-hexenoyl-CoA + reduced [electron-transfer flavoprotein] [RHEA:43464]
  tetradecanoyl-CoA + oxidized [electron-transfer flavoprotein] + H(+) = (2E)-tetradecenoyl-CoA + reduced [electron-transfer flavoprotein] [RHEA:47316]
  oxidized [electron-transfer flavoprotein] + hexadecanoyl-CoA + H(+) = (2E)-hexadecenoyl-CoA + reduced [electron-transfer flavoprotein] [RHEA:43448]
  dodecanoyl-CoA + oxidized [electron-transfer flavoprotein] + H(+) = (2E)-dodecenoyl-CoA + reduced [electron-transfer flavoprotein] [RHEA:47296]
  decanoyl-CoA + oxidized [electron-transfer flavoprotein] + H(+) = (2E)-decenoyl-CoA + reduced [electron-transfer flavoprotein] [RHEA:48176]
  octanoyl-CoA + oxidized [electron-transfer flavoprotein] + H(+) = (2E)-octenoyl-CoA + reduced [electron-transfer flavoprotein] [RHEA:48180]
  eicosanoyl-CoA + oxidized [electron-transfer flavoprotein] + H(+) = (2E)-eicosenoyl-CoA + reduced [electron-transfer flavoprotein] [RHEA:47236]
  oxidized [electron-transfer flavoprotein] + (9Z)-octadecenoyl-CoA + H(+) = (2E,9Z)-octadecadienoyl-CoA + reduced [electron-transfer flavoprotein] [RHEA:47300]
  a long-chain 2,3-saturated fatty acyl-CoA + oxidized [electron-transfer flavoprotein] + H(+) = a long-chain (2E)-enoyl-CoA + reduced [electron-transfer flavoprotein] [RHEA:17721]
  octadecanoyl-CoA + oxidized [electron-transfer flavoprotein] + H(+) = (2E)-octadecenoyl-CoA + reduced [electron-transfer flavoprotein] [RHEA:47240]
  (5Z)-tetradecenoyl-CoA + oxidized [electron-transfer flavoprotein] + H(+) = (2E,5Z)-tetradecadienoyl-CoA + reduced [electron-transfer flavoprotein] [RHEA:47448]
  docosanoyl-CoA + oxidized [electron-transfer flavoprotein] + H(+) = (2E)-docosenoyl-CoA + reduced [electron-transfer flavoprotein] [RHEA:47228]
  tetracosanoyl-CoA + oxidized [electron-transfer flavoprotein] + H(+) = (2E)-tetracosenoyl-CoA + reduced [electron-transfer flavoprotein] [RHEA:47232]
